Organism: Brassica rapa
Source: PlantRegMap
Method: promoter motif matches that lie in conserved elements or pass the FunTFBS conservation filter

Targets with a functional binding site (FunTFBS) (27):
LOC103829173, LOC103832874, LOC103833999, LOC103834369, LOC103843356, LOC103843357, LOC103846301, LOC103850204, LOC103852285, LOC103852427, LOC103853177, LOC103853268, LOC103854459, LOC103856950, LOC103857360, LOC103859995, LOC103860462, LOC103861154, LOC103861398, LOC103862933, LOC103863298, LOC103863443, LOC103866321, LOC103868562, LOC103870102,
LOC103873080, LOC103874215

Targets with a motif in a conserved element (198):
LOC103831923, LOC103862780, LOC103837564, LOC103836873, LOC103845802, LOC103834213, LOC103856615, LOC103858397, LOC103848237, LOC103868021, LOC103827970, LOC103867463, LOC103872306, LOC103865856, LOC103836191, LOC103830875, LOC103871527, LOC103854317, LOC103851646, LOC103854091, LOC103836497, LOC103867909, LOC103871350, LOC103843838, LOC103847758,
LOC103831716, LOC103845808, LOC103830316, LOC103834305, LOC103845144, LOC103875135, LOC103850843, LOC103844206, LOC103846662, LOC103834392, LOC103831133, LOC103843360, LOC103828221, LOC103832570, LOC103856792, LOC103838641, LOC103856648, LOC103847320, LOC103855176, LOC103852053, LOC103831189, LOC103828911, LOC103861152, LOC103845259, LOC103866927,
LOC103833741, LOC103861352, LOC103858225, LOC103870244, LOC103830978, LOC103850248, LOC103864748, LOC103841384, LOC103832547, LOC103830977, LOC103867064, LOC103827899, LOC103867145, LOC103857866, LOC103868379, LOC103840307, LOC103846309, LOC103864194, LOC103861022, LOC103832491, LOC103858880, LOC103868511, LOC103871511, LOC103864312, LOC103868500,
LOC103847528, LOC103837420, LOC103854774, LOC103851545, LOC103835426, LOC103850199, LOC103846405, LOC103832795, LOC103870714, LOC103857351, LOC103847374, LOC103870250, LOC103845255, LOC103855786, LOC103840402, LOC103830802, LOC103842550, LOC103839842, LOC103862565, LOC103863994, LOC103867650, LOC103831734, LOC103859858, LOC103834703, LOC103855752,
LOC103833739, LOC103837563, LOC103838462, LOC103843423, LOC103859438, LOC103836553, LOC103874697, LOC103856468, LOC103846511, LOC103859422, LOC103832113, LOC103843814, LOC103859055, LOC103870778, LOC103827779, LOC103844209, LOC103874526, LOC103855687, LOC103844078, LOC103853806, LOC103860415, LOC103845120, LOC103862781, LOC103249150, LOC103830791,
LOC103841012, LOC103852711, LOC103830804, LOC103832610, LOC103841127, LOC103845810, LOC103830736, LOC103865682, LOC103839547, LOC103848885, LOC103829123, LOC103850348, LOC103842541, LOC103851038, LOC103830824, LOC103873766, LOC103870671, LOC103831685, LOC103845193, LOC103834020, LOC103872626, LOC103830452, LOC103866559, TRNAR-CCG, LOC103832611,
LOC103870864, LOC103854609, LOC103857306, LOC103839070, LOC103855280, LOC103859439, LOC103829539, LOC103872938, LOC103873803, LOC103870416, LOC103833811, LOC103870506, LOC103855718, LOC103830451, LOC103844806, LOC103835922, LOC103827933, LOC103852197, LOC103856328, LOC103839507, LOC103871513, LOC103832235, LOC103859623, LOC103835076, LOC103847548,
LOC103856943, LOC103828537, LOC103855608, LOC103833740, LOC103851624, LOC103859257, LOC103836913, LOC103870617, LOC103830968, LOC103864493, LOC103861339, LOC103827620, LOC103869626, LOC103862350, LOC103838561, LOC103868208, LOC103846661, LOC103846566, LOC103862616, LOC103828674, LOC103862373, LOC103871193, LOC103873140

Regulon: LOC103833054 targets
Product: transcription factor E2FC
